PGSC0003DMG400027283 targets
Solanum tuberosum, PlantRegMap

Method: promoter motif matches that lie in conserved elements or pass the FunTFBS conservation filter

Targets with a functional binding site (FunTFBS) (30):
PGSC0003DMG400028904, PGSC0003DMG400018407, PGSC0003DMG400028383, PGSC0003DMG400001148, PGSC0003DMG400016845, PGSC0003DMG400003053, PGSC0003DMG400002562, PGSC0003DMG400029107, PGSC0003DMG400009509, PGSC0003DMG400010660, PGSC0003DMG400030345, PGSC0003DMG400004784, PGSC0003DMG400002389, PGSC0003DMG400011347, PGSC0003DMG400015342, PGSC0003DMG400000189, PGSC0003DMG400030093, PGSC0003DMG400007949, PGSC0003DMG400020569, PGSC0003DMG400009034, PGSC0003DMG400019279, PGSC0003DMG400032824, PGSC0003DMG400004769, PGSC0003DMG400001985, PGSC0003DMG400008187,
PGSC0003DMG400000444, PGSC0003DMG400024857, PGSC0003DMG400031189, PGSC0003DMG400005550, PGSC0003DMG400022707

Targets with a motif in a conserved element (78):
PGSC0003DMG401026906, PGSC0003DMG400043587, PGSC0003DMG400027157, PGSC0003DMG402031379, PGSC0003DMG400011058, PGSC0003DMG400023010, PGSC0003DMG400025186, PGSC0003DMG400014629, PGSC0003DMG400024011, PGSC0003DMG400021083, PGSC0003DMG400010997, PGSC0003DMG400018568, PGSC0003DMG400022460, PGSC0003DMG400007108, PGSC0003DMG400000398, PGSC0003DMG400029322, PGSC0003DMG400008917, PGSC0003DMG400023622, PGSC0003DMG400017659, PGSC0003DMG400045432, PGSC0003DMG400017523, PGSC0003DMG400041136, PGSC0003DMG401028907, PGSC0003DMG400009379, PGSC0003DMG400008674,
PGSC0003DMG402005606, PGSC0003DMG400002537, PGSC0003DMG400019174, PGSC0003DMG400028602, PGSC0003DMG400016417, PGSC0003DMG400019647, PGSC0003DMG400014937, PGSC0003DMG400004158, PGSC0003DMG400014405, PGSC0003DMG400017582, PGSC0003DMG400022335, PGSC0003DMG400017407, PGSC0003DMG400002700, PGSC0003DMG400003591, PGSC0003DMG400012709, PGSC0003DMG400007383, PGSC0003DMG400014323, PGSC0003DMG402014619, PGSC0003DMG402018008, PGSC0003DMG400022519, PGSC0003DMG400018654, PGSC0003DMG400030726, PGSC0003DMG400016206, PGSC0003DMG400009505, PGSC0003DMG400011219,
PGSC0003DMG400023934, PGSC0003DMG400019641, PGSC0003DMG400040007, PGSC0003DMG402017622, PGSC0003DMG400018082, PGSC0003DMG400022465, PGSC0003DMG400006442, PGSC0003DMG400003008, PGSC0003DMG400024132, PGSC0003DMG400002336, PGSC0003DMG400018817, PGSC0003DMG400018991, PGSC0003DMG401031379, PGSC0003DMG400030503, PGSC0003DMG400011795, PGSC0003DMG400008449, PGSC0003DMG400005690, PGSC0003DMG400020107, PGSC0003DMG400014341, PGSC0003DMG402010281, PGSC0003DMG402028907, PGSC0003DMG400019955, PGSC0003DMG400019208, PGSC0003DMG400009216, PGSC0003DMG400024887,
PGSC0003DMG400020725, PGSC0003DMG400011491, PGSC0003DMG400008894
